S-methyl-5'-thioadenosine degradation II

Organism: Brassica rapa FPsc
Source: Brapa_FPscCyc table of 20180702 (computationally predicted pathway/genome database)

Identifier: PWY-6756
Synonyms: methylthioadenosine degradation II
Pathway class: S-methyl-5'-thioadenosine Degradation
Evidence in the reference record: computational

Reactions in order:
1. S-methyl-5'-thioadenosine + phosphate => adenine + S-methyl-5-thio-α-D-ribose 1-phosphate (EC 2.4.2.28; 5-METHYLTHIOADENOSINE-PHOSPHORYLASE-RXN)
   enzyme: S-methyl-5'-thioadenosine phosphorylase, encoded by Brara.H01174, Brara.H01841

Genes (2): Brara.H01174, Brara.H01841
